Lipoprotein biosynthesis (N-acyl transfer) in Devosia ginsengisoli

Class: Protein modification. Proteins placed by automatic annotation (unreviewed entries).

Member: apolipoprotein N-acyltransferase (EC 2.3.1.269). Genes: lnt (FPZ08_17465, A0A5B8LYD5)
  N-terminal S-1,2-diacyl-sn-glyceryl-L-cysteinyl-[lipoprotein] + a glycerophospholipid = N-acyl-S-1,2-diacyl-sn-glyceryl-L-cysteinyl-[lipoprotein] + a 2-acyl-sn-glycero-3-phospholipid + H(+) [RHEA:48228]
